# Photosynthesis > photophosphorylation > photosystem II > photosynthetic acclimation > acclimation factor activities > light-responsive regulatory protein (SEP)

Organism: Daucus carota
Source: MapMan bin assignment (PLAZA 5.0)

Genes assigned to this bin (4):
- DCAR_010078
- DCAR_015250
- DCAR_017946
- DCAR_030806

Identifier: 1.1.1.5.5.3
Parent bin: Photosynthesis > photophosphorylation > photosystem II > photosynthetic acclimation > acclimation factor activities
